MapMan bin: RNA processing > pre-mRNA splicing > U2-type-intron-specific major spliceosome > U5 small nuclear ribonucleoprotein particle (snRNP) > protein factor (SNU114/U5-116kDa)
Species: Secale cereale
Database: MapMan bin assignment (PLAZA 5.0)
Identifier: 16.2.1.4.2
Parent bin: RNA processing > pre-mRNA splicing > U2-type-intron-specific major spliceosome > U5 small nuclear ribonucleoprotein particle (snRNP)

Genes assigned to this bin (1):
- GWHGASIY040235
